Pinene, camphor and geraniol degradation - Streptomyces koelreuteriae
KEGG pathway skg00907
Organism: Streptomyces koelreuteriae (Prokaryotes > Bacteria > Actinomycetota > Streptomyces)
Projected from a reference pathway through KEGG orthologs, so not all of it need apply to this organism.
Class: Metabolism > Metabolism of terpenoids and polyketides

## Reactions
- 3-Hydroxy-3-(4-methylpent-3-en-1-yl)glutaryl-CoA => 7-Methyl-3-oxo-6-octenoyl-CoA. 3-Hydroxy-3-(4-methylpent-3-en-1-yl)glutaryl-CoA <=> 7-Methyl-3-oxo-6-octenoyl-CoA + Acetate (R08090, EC 4.1.3.4). Catalysed by hydroxymethylglutaryl-CoA lyase: KJK29_24145.
- 7-Methyl-3-oxo-6-octenoyl-CoA => 5-Methylhex-4-enoyl-CoA. 7-Methyl-3-oxo-6-octenoyl-CoA + CoA <=> 5-Methylhex-4-enoyl-CoA + Acetyl-CoA (R08091, EC 2.3.1.16). Catalysed by acetyl-CoA acyltransferase: KJK29_07540, KJK29_27045, KJK29_28845, KJK29_32795.
- (2E)-5-Methylhexa-2,4-dienoyl-CoA => 3-Hydroxy-5-methylhex-4-enoyl-CoA. (2E)-5-Methylhexa-2,4-dienoyl-CoA + H2O <=> 3-Hydroxy-5-methylhex-4-enoyl-CoA (R08093, EC 4.2.1.17). Catalysed by enoyl-CoA hydratase: KJK29_00940, KJK29_10425; 3-hydroxyacyl-CoA dehydrogenase / enoyl-CoA hydratase / 3-hydroxybutyryl-CoA epimerase: KJK29_04350.
- 3-Hydroxy-5-methylhex-4-enoyl-CoA => 5-Methyl-3-oxo-4-hexenoyl-CoA. 3-Hydroxy-5-methylhex-4-enoyl-CoA + NAD+ <=> 5-Methyl-3-oxo-4-hexenoyl-CoA + NADH + H+ (R08094, EC 1.1.1.35). Catalysed by 3-hydroxyacyl-CoA dehydrogenase / enoyl-CoA hydratase / 3-hydroxybutyryl-CoA epimerase: KJK29_04350.
- 5-Methyl-3-oxo-4-hexenoyl-CoA => 3-Methylcrotonyl-CoA. 5-Methyl-3-oxo-4-hexenoyl-CoA + CoA <=> 3-Methylcrotonyl-CoA + Acetyl-CoA (R08095, EC 2.3.1.16). Catalysed by acetyl-CoA acyltransferase: KJK29_07540, KJK29_27045, KJK29_28845, KJK29_32795.
- cis-2-Methyl-5-isopropylhexa-2,5-dienoyl-CoA => 3-Hydroxy-2,6-dimethyl-5-methylene-heptanoyl-CoA. cis-2-Methyl-5-isopropylhexa-2,5-dienoyl-CoA + H2O <=> 3-Hydroxy-2,6-dimethyl-5-methylene-heptanoyl-CoA (R06411, EC 4.2.1.17). Catalysed by enoyl-CoA hydratase: KJK29_00940, KJK29_10425; 3-hydroxyacyl-CoA dehydrogenase / enoyl-CoA hydratase / 3-hydroxybutyryl-CoA epimerase: KJK29_04350.
- trans-2-Methyl-5-isopropylhexa-2,5-dienoyl-CoA => 3-Hydroxy-2,6-dimethyl-5-methylene-heptanoyl-CoA. trans-2-Methyl-5-isopropylhexa-2,5-dienoyl-CoA + H2O <=> 3-Hydroxy-2,6-dimethyl-5-methylene-heptanoyl-CoA (R06412, EC 4.2.1.17). Catalysed by enoyl-CoA hydratase: KJK29_00940, KJK29_10425; 3-hydroxyacyl-CoA dehydrogenase / enoyl-CoA hydratase / 3-hydroxybutyryl-CoA epimerase: KJK29_04350.
